Root elongation

Organism: Cucumis melo
Source: Plant Reactome R-CML-9675508

Inferred computationally, by protein orthology, from the curated rice pathway; names of forms and residue numbers follow that pathway's proteins.

Part of: Root structure development

Steps (the source gives no order):

Step 1: Expression of ARF1
Outputs: Homologues of ARF1
Location: nucleoplasm
Where:
  Homologues of ARF1 = any of LOC103482831, MELO3C016272.2, MELO3C024138.2

Step 2: Expression of MKK4
Outputs: LOC103501976
Location: nucleoplasm

Step 3: Expression of MKK5
Outputs: LOC103501976
Location: mitochondrial matrix

Step 4: Expression of MPK3
Outputs: MELO3C020718.2
Location: nucleoplasm

Step 5: Expression of MPK6
Outputs: LOC103488487
Location: nucleoplasm
Positive regulators: IAA
Inhibited by: LOC103494684
Where:
  IAA = indole-3-acetic acid

Genes (7): LOC103482831, LOC103488487, LOC103494684, LOC103501976, MELO3C016272.2, MELO3C020718.2, MELO3C024138.2